EMBL GEMs Rhodococcus aetherivorans IcdP1: Fatty acid activation
Organism: Rhodococcus aetherivorans IcdP1
6 reactions and 9 genes.
The model file names no subsystems; reactions are grouped by the subsystem or pathway that their identifiers have in BiGG, VMH, KEGG or MetaCyc, so a group may be only a fragment of its pathway.

1. Fatty acid  CoA ligase  hexadecanoate (FACOAL160), EC 6.2.1.3
   ATP + CoA + Hexadecanoate (n-C16:0) => AMP + Palmitoyl-CoA (n-C16:0CoA) + Diphosphate  (cytosol)
   Genes: WP_006947691.1 or WP_029542107.1 or OCS65_RS20240 [WP_029542526_1] or WP_043797480.1 or WP_050035314.1 or WP_050035551.1 or WP_050036011.1 or WP_082120233.1

2. Fatty acid  CoA ligase  hexadecenoate (FACOAL161)
   ATP + CoA + Hexadecenoate (n-C16:1) => AMP + Hexadecenoyl-CoA (n-C16:1CoA) + Diphosphate  (cytosol)
   Genes: WP_029542107.1 or WP_050035314.1 or WP_050035551.1 or WP_050036011.1 or WP_082120233.1

3. Fatty acid  CoA ligase  octadecanoate (FACOAL180), EC 6.2.1.3
   ATP + CoA + Octadecanoate (n-C18:0) => AMP + Diphosphate + Stearoyl-CoA (n-C18:0CoA)  (cytosol)
   Genes: WP_029542107.1 or WP_050035314.1

4. Fatty acid  CoA ligase  octadecenoate (FACOAL181)
   ATP + CoA + Octadecenoate (n-C18:1) => AMP + Octadecenoyl-CoA (n-C18:1CoA) + Diphosphate  (cytosol)
   Genes: WP_029542107.1 or OCS65_RS14160 [WP_029544036_1] or WP_050035314.1 or WP_050035551.1 or WP_050036011.1 or WP_082120233.1

5. Fatty-acid--CoA ligase (FACOAL200)
   ATP + CoA + Arachidic acid => AMP + Diphosphate + Arachidyl coenzyme A  (cytosol)
   Genes: WP_029542107.1 or WP_050035314.1

6. Fatty-acid--CoA ligase (octanoate) (FACOAL80), EC 6.2.1.3
   ATP + CoA + Octanoate (n-C8:0) => AMP + Octanoyl-CoA (n-C8:0CoA) + Diphosphate  (cytosol)
   Genes: WP_029542107.1 or WP_050035314.1

Genes: WP_006947691.1, WP_029542107.1, OCS65_RS20240, WP_043797480.1, WP_050035314.1, WP_050035551.1, WP_050036011.1, WP_082120233.1, OCS65_RS14160